EMBL GEMs Desulfovibrio longus DSM 6739: Transport, extracellular
Organism: Desulfovibrio longus DSM 6739
27 reactions and 20 genes.
The model file names no subsystems; reactions are grouped by the subsystem or pathway that their identifiers have in BiGG, VMH, KEGG or MetaCyc, so a group may be only a fragment of its pathway.

reaction | equation | compartment | EC | gene rule | PMID
ACACt2: Acetoacetate transport via proton symport | Acetoacetate [extracellular space] + H+ [extracellular space] <-> Acetoacetate [cytosol] + H+ [cytosol] | several | - | - | -
ACALDt: Acetaldehyde reversible transport | Acetaldehyde [extracellular space] <-> Acetaldehyde [cytosol] | several | - | none (spontaneous) | -
ARAB_Dt: D arabinose reversible transport | D Arabinose [extracellular space] <-> D Arabinose [cytosol] | several | - | - | -
ARGt2r: L arganine reversible transport via proton symport | L-Arginine [extracellular space] + H+ [extracellular space] -> L-Arginine [cytosol] + H+ [cytosol] | several | - | WP_022660233.1 | -
BZt: Benzoate transport (diffusion) | Benzoate [extracellular space] <-> Benzoate [cytosol] | several | - | none (spontaneous) | -
CITt7: Citrate transport via succinate antiport | Succinate [cytosol] + Citrate [extracellular space] -> Citrate [cytosol] + Succinate [extracellular space] | several | - | WP_022662984.1 | -
CO2t: CO2 transporter via diffusion | CO2 [extracellular space] <-> CO2 [cytosol] | several | - | none (spontaneous) | -
COt: CO transporter via diffusion | Carbon monoxide [cytosol] <-> Carbon monoxide [extracellular space] | several | - | - | -
DADNt2: Deoxyadenosine transport in via proton symport | Deoxyadenosine [extracellular space] + H+ [extracellular space] -> Deoxyadenosine [cytosol] + H+ [cytosol] | several | - | WP_022660495.1 | -
DCYTt2: Deoxycytidine transport in via proton symport | Deoxycytidine [extracellular space] + H+ [extracellular space] -> Deoxycytidine [cytosol] + H+ [cytosol] | several | - | WP_022660495.1 | -
D_LACt2: D lactate transport via proton symport | H+ [extracellular space] + D-Lactate [extracellular space] <-> H+ [cytosol] + D-Lactate [cytosol] | several | - | WP_022662462.1 | -
DURIt2: Deoxyuridine transport in via proton symport | Deoxyuridine [extracellular space] + H+ [extracellular space] -> Deoxyuridine [cytosol] + H+ [cytosol] | several | - | WP_022660495.1 | -
H2Ot: H2O transport via diffusion | H2O [extracellular space] <-> H2O [cytosol] | several | - | none (spontaneous) | -
H2St | Hydrogen sulfide [extracellular space] <-> Hydrogen sulfide [cytosol] | several | - | none (spontaneous) | -
Kt2r: Potassium reversible transport  via proton symport | H+ [extracellular space] + Potassium [extracellular space] -> H+ [cytosol] + Potassium [cytosol] | several | - | WP_022662379.1 or WP_022662787.1 or WP_022663339.1 | -
L_LACt2r: L lactate reversible transport via proton symport | H+ [extracellular space] + L-Lactate [extracellular space] <-> H+ [cytosol] + L-Lactate [cytosol] | several | - | WP_022662462.1 | -
NAt3_1: Sodium proton antiporter  HNA is 11 | Sodium [cytosol] + H+ [extracellular space] -> H+ [cytosol] + Sodium [extracellular space] | several | - | WP_022660451.1 or WP_022661168.1 or WP_022661978.1 or WP_022662393.1 or WP_022663356.1 | -
NAt3_15: Sodium proton antiporter (H:NA is 1.5) | 2 Sodium [cytosol] + 3 H+ [extracellular space] -> 3 H+ [cytosol] + 2 Sodium [extracellular space] | several | - | WP_022663397.1 | -
NH4t: Ammonia reversible transport | Ammonium [extracellular space] <-> Ammonium [cytosol] | several | - | WP_022660585.1 or WP_022663262.1 (can also be spontaneous) | -
NOt: NO transport (diffusion) | Nitric oxide [extracellular space] <-> Nitric oxide [cytosol] | several | - | - | -
O2t: O2 transport  diffusion | O2 [extracellular space] <-> O2 [cytosol] | several | - | none (spontaneous) | -
PIt2r: Phosphate reversible transport via symport | H+ [extracellular space] + Phosphate [extracellular space] <-> H+ [cytosol] + Phosphate [cytosol] | several | - | WP_022661263.1 or WP_022662984.1 | -
PROt2r: L proline reversible transport via proton symport | H+ [extracellular space] + L-Proline [extracellular space] <-> H+ [cytosol] + L-Proline [cytosol] | several | - | WP_022660795.1 or WP_051142078.1 | -
SO4t4_2: SO4t4 2 | 2 Sodium [extracellular space] + Sulfate [extracellular space] -> 2 Sodium [cytosol] + Sulfate [cytosol] | several | - | WP_022663396.1 | -
SPMDt3: Spermidine transport out via proton antiport | Spermidine [cytosol] + H+ [extracellular space] -> H+ [cytosol] + Spermidine [extracellular space] | several | - | WP_022660271.1 | -
THMt2: Thiamine transport in via proton symport | H+ [extracellular space] + Thiamin [extracellular space] -> H+ [cytosol] + Thiamin [cytosol] | several | - | - | -
URIt2: Uridine transport in via proton symport | H+ [extracellular space] + Uridine [extracellular space] -> H+ [cytosol] + Uridine [cytosol] | several | - | WP_022660495.1 | -

Genes: WP_022660233.1, WP_022662984.1, WP_022660495.1, WP_022662462.1, WP_022662379.1, WP_022662787.1, WP_022663339.1, WP_022660451.1, WP_022661168.1, WP_022661978.1, WP_022662393.1, WP_022663356.1, WP_022663397.1, WP_022660585.1, WP_022663262.1, WP_022661263.1, WP_022660795.1, WP_051142078.1, WP_022663396.1, WP_022660271.1